Organism: Epilithonimonas zeae. Proteins placed by automatic annotation (unreviewed entries).

Sub-pathway: D-glyceraldehyde 3-phosphate and beta-D-fructose 6-phosphate from D-ribose 5-phosphate and D-xylulose 5-phosphate (non-oxidative stage)
Step 2 of 3: transaldolase (EC 2.2.1.2). Genes: tal (SAMN05444409_0746, A0A1N6ENH3), tal (SAMN05444409_2251, A0A1N6H4F9)
  D-sedoheptulose 7-phosphate + D-glyceraldehyde 3-phosphate = D-erythrose 4-phosphate + beta-D-fructose 6-phosphate [RHEA:17053]

Sub-pathway: D-ribulose 5-phosphate from D-glucose 6-phosphate (oxidative stage)
Step 1 of 3: glucose-6-phosphate dehydrogenase (NADP(+)) (EC 1.1.1.49); glucose-6-phosphate dehydrogenase [NAD(P)(+)] (EC 1.1.1.363). Genes: zwf (SAMN05444409_1846, A0A1N6GHH3)
  D-glucose 6-phosphate + NADP(+) = 6-phospho-D-glucono-1,5-lactone + NADPH + H(+) [RHEA:15841]
Step 2 of 3: 6-phosphogluconolactonase (EC 3.1.1.31). Genes: pgl (SAMN05444409_1845, A0A1N6GH87)
  6-phospho-D-glucono-1,5-lactone + H2O = 6-phospho-D-gluconate + H(+) [RHEA:12556]
Step 3 of 3: phosphogluconate dehydrogenase (NADP(+)-dependent, decarboxylating) (EC 1.1.1.44). Genes: SAMN05444409_1847 (A0A1N6GH37)
  6-phospho-D-gluconate + NADP(+) = D-ribulose 5-phosphate + CO2 + NADPH [RHEA:10116]

Pathway: pentose phosphate pathway (carbohydrate degradation) in Epilithonimonas zeae.
